Organism: Succinivibrio dextrinosolvens. Proteins placed by automatic annotation (unreviewed entries).

Sub-pathway: L-seryl-tRNA(Sec) from L-serine and tRNA(Sec)
Step 1 of 1: serine--tRNA ligase (EC 6.1.1.11). Genes: serS (SAMN04487865_100152, A0A662Z5R0)
  tRNA(Sec) + L-serine + ATP = L-seryl-tRNA(Sec) + AMP + diphosphate + H(+) [RHEA:42580]
  tRNA(Ser) + L-serine + ATP = L-seryl-tRNA(Ser) + AMP + diphosphate + H(+) [RHEA:12292]

Pathway: selenocysteinyl-tRNA(Sec) biosynthesis (aminoacyl-trna biosynthesis) in Succinivibrio dextrinosolvens.
